# Glutathione metabolism - Calliphora vicina (urban bluebottle blowfly)
KEGG pathway cvj00480
Organism: Calliphora vicina (urban bluebottle blowfly) (Eukaryotes > Animals > Insects > Diptera)
The steps and any description are KEGG's general ones. This genome's genes are matched to them by orthology.
Only part of this genome's gene assignments is listed here.
Class: Metabolism > Metabolism of other amino acids

[Glutathione biosynthesis, glutamate => glutathione (module M00118, partly present)]
(1) L-Glutamate => gamma-L-Glutamyl-L-cysteine. ATP + L-Glutamate + L-Cysteine <=> ADP + Orthophosphate + gamma-L-Glutamyl-L-cysteine (R00894, EC 6.3.2.2). Catalysed by glutamate---cysteine ligase regulatory subunit: Gclm (135963460).
(2) gamma-L-Glutamyl-L-cysteine => Glutathione. ATP + gamma-L-Glutamyl-L-cysteine + Glycine <=> ADP + Orthophosphate + Glutathione (R00497, EC 6.3.2.3). Catalysed by glutathione synthase: 135956705.

[Further reactions]
* 5-Oxoproline => L-Glutamate. ATP + 5-Oxoproline + 2 H2O <=> ADP + Orthophosphate + L-Glutamate (R00251, EC 3.5.2.9). Catalysed by 5-oxoprolinase (ATP-hydrolysing): 135962395.
* Glutathione => Glutathione disulfide. Hydrogen peroxide + 2 Glutathione <=> Glutathione disulfide + 2 H2O (R00274, EC 1.11.1.9). Catalysed by glutathione peroxidase: Gtpx (135953687).
* Glutathione => Cys-Gly + L-Glutamate. Glutathione + H2O <=> Cys-Gly + L-Glutamate (R00494, EC 3.4.19.13). Catalysed by gamma-glutamyltranspeptidase / glutathione hydrolase / leukotriene-C4 hydrolase: 135957916, 135958764.
* Cys-Gly => Glycine + L-Cysteine. Cys-Gly + H2O <=> L-Cysteine + Glycine (R00899, EC 3.4.11.1, 3.4.11.2). Catalysed by leucyl aminopeptidase: Dip-B (135963608); aminopeptidase N: 135964259.
* Glutathione + L-Amino acid => (5-L-Glutamyl)-L-amino acid + Cys-Gly. Glutathione + L-Amino acid <=> Cys-Gly + (5-L-Glutamyl)-L-amino acid (R01262, EC 2.3.2.2). Catalysed by gamma-glutamyltranspeptidase / glutathione hydrolase / leukotriene-C4 hydrolase: 135957916, 135958764.
* RX + Glutathione => R-S-Glutathione. RX + Glutathione <=> Halide + R-S-Glutathione (R03522, EC 2.5.1.18). Catalysed by prostaglandin-H2 D-isomerase / glutathione transferase: GstS1 (135962244).
* R-S-Glutathione => R-S-Cysteinylglycine + L-Glutamate. R-S-Glutathione + H2O <=> R-S-Cysteinylglycine + L-Glutamate (R03916, EC 2.3.2.2). Catalysed by gamma-glutamyltranspeptidase / glutathione hydrolase / leukotriene-C4 hydrolase: 135957916, 135958764.
* R-S-Cysteinylglycine => S-Substituted L-cysteine + Glycine. R-S-Cysteinylglycine + H2O <=> S-Substituted L-cysteine + Glycine (R04951, EC 3.4.11.1, 3.4.11.2). Catalysed by leucyl aminopeptidase: Dip-B; aminopeptidase N: 135964259.
* Glutathione => Glutathione disulfide. 2 Glutathione + ROOH <=> Glutathione disulfide + H2O + ROH (R12578, EC 1.11.1.27). Catalysed by peroxiredoxin 6: Prx6a (135952420).
* Spermidine => Spermine. S-Adenosylmethioninamine + Spermidine <=> 5'-Methylthioadenosine + Spermine (R02869, EC 2.5.1.22). Catalysed by spermine synthase: Sms (135954864).
* Tryparedoxin => Tryparedoxin disulfide. 2'-Deoxyribonucleoside diphosphate + Tryparedoxin disulfide + H2O <=> Ribonucleoside diphosphate + Tryparedoxin (R08363, EC 1.17.4.1). Catalysed by ribonucleoside-diphosphate reductase subunit M1: RnrL (135963731); ribonucleoside-diphosphate reductase subunit M2: RnrS (135960866).
* Trypanothione => Trypanothione disulfide. 2'-Deoxyribonucleoside diphosphate + Trypanothione disulfide + H2O <=> Ribonucleoside diphosphate + Trypanothione (R08364, EC 1.17.4.1). Catalysed by ribonucleoside-diphosphate reductase subunit M1: RnrL; ribonucleoside-diphosphate reductase subunit M2: RnrS.
* NADP+ => NADPH. Isocitrate + NADP+ <=> 2-Oxoglutarate + CO2 + NADPH + H+ (R00267, EC 1.1.1.42). Catalysed by isocitrate dehydrogenase: Idh (135955870).
* NADP+ => NADPH. 6-Phospho-D-gluconate + NADP+ <=> D-Ribulose 5-phosphate + CO2 + NADPH + H+ (R01528, EC 1.1.1.44). Catalysed by 6-phosphogluconate dehydrogenase: Pgd (135958873).
* NADP+ => NADPH. beta-D-Glucose 6-phosphate + NADP+ <=> D-Glucono-1,5-lactone 6-phosphate + NADPH + H+ (R02736, EC 1.1.1.363, 1.1.1.49). Catalysed by glucose-6-phosphate 1-dehydrogenase: Zw (135958839).
* L-Ornithine => Putrescine. L-Ornithine <=> Putrescine + CO2 (R00670, EC 4.1.1.17). Catalysed by ornithine decarboxylase: 135960078.
* Putrescine => Spermidine. S-Adenosylmethioninamine + Putrescine <=> 5'-Methylthioadenosine + Spermidine (R01920, EC 2.5.1.16). Catalysed by spermidine synthase: SpdS (135963200).
* Cadaverine => Aminopropylcadaverine. S-Adenosylmethioninamine + Cadaverine <=> 5'-Methylthioadenosine + Aminopropylcadaverine (R08359, EC 2.5.1.16). Catalysed by spermidine synthase: SpdS.
